2315729.3 (emmamglass/ProbioticsAndWomensHealth): Methane metabolism
Organism: Paenibacillus ottowii
9 reactions and 12 genes.
The model file names no subsystems; reactions are grouped by the subsystem or pathway that their identifiers have in BiGG, VMH, KEGG or MetaCyc, so a group may be only a fragment of its pathway.
Identifiers like tjr:TherJR_2960 are KEGG genes, often of other species, which seem to stand in for this genome's matching genes.

1. carbon-monoxide,water:ferredoxin oxidoreductase (rxn33380_c), EC 1.2.7.4
   CO2 + 3 H+ + Reducedferredoxin ⇌ CO + H2O + Oxidizedferredoxin  (cytosol)
   Genes: tjr:TherJR_2960 or dde:Dde_0476

2. 5,10-methylenetetrahydromethanopterin:glycine hydroxymethyltransferase (rxn15964_c), EC 2.1.2.-, 2.1.2.1
   H4MPT + L-Serine ⇌ 5,10-Methylenetetrahydromethanopterin + H2O + Glycine  (cytosol)
   Genes: aji:C0Z10_10315 or ppm:PPSC2_23315 or rto:RTO_23720

3. Fructose-Bisphosphate Aldolase, Putative (rxn31335_c), EC 4.1.2.13
   Glycerone-phosphate + Glyceraldehyde3-phosphate ⇌ D-fructose-1,6-bisphosphate  (cytosol)
   Genes: ppm:PPSC2_00695

4. Fructose-1,6-Bisphosphatase, Putative / D-Fructose-1,6-Bisphosphate 1-Phosphohydrolase, Putative / Fbpase, Putative (rxn31218_c), EC 3.1.3.11
   H2O + D-fructose-1,6-bisphosphate ⇌ Phosphate + D-fructose-6-phosphate  (cytosol)
   Genes: ppm:PPSC2_11380

5. D-Arabino-Hex-3-Ulose-6-Phosphate Isomerase (rxn03644_c), EC 5.3.1.27
   D-arabino-6-Phospho-hex-3-ulose ⇌ D-fructose-6-phosphate  (cytosol)
   Genes: ppoy:RE92_12970

6. Phosphofructokinase (rxn34257_c), EC 2.7.1.11
   ATP + D-fructose-6-phosphate ⇌ ADP + H+ + D-fructose-1,6-bisphosphate  (cytosol)
   Genes: ppq:PPSQR21_017780

7. dimethylamine:5-hydroxybenzimidazolylcobamide Co-methyltransferase (rxn16845_c), EC 2.1.1.249
   (CH3)2NH + CoM ⇌ Methanamine + Methyl CoM  (cytosol)
   Genes: paih:ASL14_01855

8. (2S)-Lactyl-2-Diphospho-5'-Guanosine:7,8-Didemethyl-8-Hydroxy-5-Deazariboflavin Lactylphosphotransferase (rxn16235_c), EC 2.7.8.28
   7,8-didemethyl-8-hydroxy-5-deazariboflavin + lactyl-(2)-diphospho-(5')-guanosine → 10-[(2S,3S,4R)-5-{[(1S)-1-carboxylatoethyl phosphonato]oxy}-2,3,4-trihydroxypentyl]-8-hydroxy- 2,4-dioxo-2H,3H,4H,10H-pyrimido[4,5-b]quinolin-3-ide + H+ + GMP  (cytosol)
   Genes: gah:GAH_01892

9. RXN-2962 (rxn38970_c), EC 1.-.-.-, 1.1.1.284
   S-(Hydroxymethyl)glutathione + NAD ⇌ S-Formylglutathione + NADH + H+  (cytosol)
   Genes: pgm:PGRAT_16040